Organism: Coniella lustricola. Proteins placed by automatic annotation (unreviewed entries).

Sub-pathway: 3,4-dihydroxybenzoate from 3-dehydroquinate
Step 1 of 2: 3-dehydroquinate dehydratase (EC 4.2.1.10). Genes: qutE (BD289DRAFT_426245, A0A2T3AG63)
  3-dehydroquinate = 3-dehydroshikimate + H2O [RHEA:21096]

Pathway: 3,4-dihydroxybenzoate biosynthesis (aromatic compound metabolism) in Coniella lustricola.
